Lipid metabolism > lipid degradation > sphingolipid degradation > ceramidase activities > alkaline ceramidase (TOD1)
Utricularia gibba, MapMan bin assignment (PLAZA 5.0)

Identifier: 5.7.5.2.3
Parent bin: Lipid metabolism > lipid degradation > sphingolipid degradation > ceramidase activities

Genes assigned to this bin (1):
- unitig_578.g16132
